Non-phosphorylated Entner-Doudoroff pathway in Mycobacterium ulcerans Agy99

Genome GCF_000013925.1 (Actinomycetota); 9 of 11 orthologous groups present.

- Gdh, Glucose 1-dehydrogenase (COG1063; EC 1.1.1.47): MUL_RS04585 (WP_071497672.1, 410 aa)
  (1) D-glucose + NADP(+) = D-glucono-1,5-lactone + NADPH + H(+). (2) D-glucose + NAD(+) = D-glucono-1,5-lactone + NADH + H(+)
- Gld, Glucose 1-dehydrogenase (COG2303; EC 1.1.5.9): MUL_RS04360 (WP_011739047.1, 478 aa), MUL_RS11445 (WP_128145991.1, 104 aa), MUL_RS17905 (WP_011741213.1, 657 aa), MUL_RS19515 (WP_011741470.1, 579 aa), MUL_RS20825 (WP_011741670.1, 529 aa), MUL_RS23630 (WP_011742114.1, 633 aa)
  a quinone + D-glucose = D-glucono-1,5-lactone + a quinol
- Gnl, Gluconolactonase (COG3386; EC 3.1.1.17): MUL_RS24900 (WP_011742318.1, 540 aa)
  D-glucono-1,5-lactone + H2O = D-gluconate + H(+)
- GntK, Gluconate kinase (COG3265; EC 2.7.1.12): MUL_RS11925 (WP_011740257.1, 171 aa)
  D-gluconate + ATP = 6-phospho-D-gluconate + ADP + H(+)
- Gad, Gluconate dehydratase (COG4948; EC 4.2.1.39): MUL_RS03725 (WP_011738941.1, 327 aa)
  D-gluconate = 2-dehydro-3-deoxy-D-gluconate + H2O
- CutA, Glyceraldehyde dehydrogenase large chain (COG1529; EC 1.2.99.8): MUL_RS00990 (WP_011738501.1, 796 aa), MUL_RS03405 (WP_011738893.1, 776 aa), MUL_RS23725 (WP_011742131.1, 725 aa)
  D-glyceraldehyde + A + H2O = (R)-glycerate + AH2 + H(+)
- CutB, Glyceraldehyde dehydrogenase medium chain (COG1319; EC 1.2.99.8): MUL_RS03400 (WP_011738892.1, 295 aa), MUL_RS23720 (WP_011742130.1, 325 aa)
  D-glyceraldehyde + A + H2O = (R)-glycerate + AH2 + H(+)
- CutC, Glyceraldehyde dehydrogenase small chain (COG2080; EC 1.2.99.8): MUL_RS00995 (WP_011738502.1, 159 aa)
  D-glyceraldehyde + A + H2O = (R)-glycerate + AH2 + H(+)
- GarK, Glycerate 2-kinase (COG1929; EC 2.7.1.165): MUL_RS18575 (WP_011741314.1, 358 aa)
  (R)-glycerate + ATP = (2R)-2-phosphoglycerate + ADP + H(+)
Not found in this genome: GntF (COG1070), GckA (COG2379)
